Organism: Alicyclobacillus vulcanalis. Proteins placed by automatic annotation (unreviewed entries).

Sub-pathway: dUMP from dCTP (dUTP route)
Step 2 of 2: dUTP diphosphatase (EC 3.6.1.23). Genes: dut (SAMN05421799_106137, A0A1N7MUQ7)
  dUTP + H2O = dUMP + diphosphate + H(+) [RHEA:10248]

Pathway: dUMP biosynthesis (pyrimidine metabolism) in Alicyclobacillus vulcanalis.
